# Taurine and hypotaurine metabolism - Hungatella hathewayi
KEGG pathway hhj00430
Organism: Hungatella hathewayi (Prokaryotes > Bacteria > Clostridia > Hungatella)
Genes are placed on KEGG's reference pathway by orthology. The organism may not use every step.
Class: Metabolism > Metabolism of other amino acids

Phosphate acetyltransferase-acetate kinase pathway, acetyl-CoA => acetate (module M00579, complete in this genome)
(1) Acetyl-CoA <=> Acetyl phosphate. Acetyl-CoA + Orthophosphate <=> CoA + Acetyl phosphate (R00230, EC 2.3.1.8). Catalysed by putative phosphotransacetylase: NQ487_14065.
(2) Acetyl phosphate <=> Acetate. ATP + Acetate <=> ADP + Acetyl phosphate (R00315, EC 2.7.2.1). Catalysed by acetate kinase: NQ487_14070, NQ487_21610.

Modules complete in this genome
Phosphate acetyltransferase-acetate kinase pathway, acetyl-CoA => acetate (M00579)
